Organism: Micromonospora krabiensis. Proteins placed by automatic annotation (unreviewed entries).

Other members. Genes: GA0070620_1491 (A0A1C3N0A6), GA0070620_4237 (A0A1C3N832)

Pathway: phytoene biosynthesis (carotenoid biosynthesis) in Micromonospora krabiensis.
